Organism: Zymomonas mobilis sub mobilis NCIMB 11163, genome GCF_000024245.1 (Alphaproteobacteria); 33 of 33 orthologous groups of one pathway present.

- RplA, Ribosomal protein L1 (COG0081): ZA10_RS02820 (WP_011240611.1, 233 aa)
- RplB, Ribosomal protein L2 (COG0090): ZA10_RS03785 (WP_011240426.1, 278 aa)
- RplC, Ribosomal protein L3 (COG0087): ZA10_RS03800 (WP_012817273.1, 242 aa)
- RplD, Ribosomal protein L4 (COG0088): ZA10_RS03795 (WP_011240424.1, 207 aa)
- RplE, Ribosomal protein L5 (COG0094): ZA10_RS03740 (WP_011240435.1, 192 aa)
- RplF, Ribosomal protein L6P/L9E (COG0097): ZA10_RS03725 (WP_011240438.1, 177 aa)
- RplI, Ribosomal protein L9 (COG0359): ZA10_RS00545 (WP_011241044.1, 209 aa)
- RplJ, Ribosomal protein L10 (COG0244): ZA10_RS02815 (WP_011240612.1, 171 aa)
- RplK, Ribosomal protein L11 (COG0080): ZA10_RS02825 (WP_011240610.1, 143 aa)
- RplL, Ribosomal protein L7/L12 (COG0222): ZA10_RS02810 (WP_011240613.1, 123 aa)
- RplM, Ribosomal protein L13 (COG0102): ZA10_RS02115 (WP_011240748.1, 159 aa)
- RplN, Ribosomal protein L14 (COG0093): ZA10_RS03750 (WP_011240433.1, 123 aa)
- RplO, Ribosomal protein L15 (COG0200): ZA10_RS03705 (WP_011240442.1, 163 aa)
- RplP, Ribosomal protein L16/L10AE (COG0197): ZA10_RS03765 (WP_011240430.1, 143 aa)
- RplQ, Ribosomal protein L17 (COG0203): ZA10_RS03675 (WP_011240448.1, 140 aa)
- RplR, Ribosomal protein L18 (COG0256): ZA10_RS03720 (WP_011240439.1, 118 aa)
- RplS, Ribosomal protein L19 (COG0335): ZA10_RS01235 (WP_011240914.1, 124 aa)
- RplT, Ribosomal protein L20 (COG0292): ZA10_RS08695 (WP_011241288.1, 125 aa)
- RplU, Ribosomal protein L21 (COG0261): ZA10_RS05150 (WP_014500625.1, 102 aa)
- RplV, Ribosomal protein L22 (COG0091): ZA10_RS03775 (WP_011240428.1, 126 aa)
- RplW, Ribosomal protein L23 (COG0089): ZA10_RS03790 (WP_011240425.1, 103 aa)
- RplX, Ribosomal protein L24 (COG0198): ZA10_RS03745 (WP_012817272.1, 105 aa)
- RplY, Ribosomal protein L25 (general stress protein Ctc) (COG1825): ZA10_RS06325 (WP_011241635.1, 220 aa)
- RpmA, Ribosomal protein L27 (COG0211): ZA10_RS05155 (WP_011240160.1, 89 aa)
- RpmB, Ribosomal protein L28 (COG0227): ZA10_RS04805 (WP_011240230.1, 95 aa)
- RpmC, Ribosomal protein L29 (COG0255): ZA10_RS03760 (WP_011240431.1, 67 aa)
- RpmD, Ribosomal protein L30/L7E (COG1841): ZA10_RS03710 (WP_011240441.1, 58 aa)
- RpmE, Ribosomal protein L31 (COG0254): ZA10_RS00935 (WP_011240972.1, 75 aa)
- RpmF, Ribosomal protein L32 (COG0333): ZA10_RS09965 (WP_011241625.1, 59 aa)
- RpmG, Ribosomal protein L33 (COG0267): ZA10_RS04990 (WP_011240192.1, 55 aa)
- RpmH, Ribosomal protein L34 (COG0230): ZA10_RS10035 (WP_080502949.1, 44 aa)
- RpmI, Ribosomal protein L35 (COG0291): ZA10_RS10040 (WP_011241289.1, 67 aa)
- RpmJ, Ribosomal protein L36 (COG0257): ZA10_RS00455 (WP_012816891.1, 41 aa)

Pathway or system: Ribosome 50S subunit.
